Organism: Tanticharoenia sakaeratensis NBRC 103193. Proteins placed by automatic annotation (unreviewed entries).

Sub-pathway: L-homocysteine from S-adenosyl-L-homocysteine
Step 1 of 1: adenosylhomocysteinase (EC 3.13.2.1). Genes: ahcY (Tasa_036_009, A0A0D6MNH0)
  S-adenosyl-L-homocysteine + H2O = L-homocysteine + adenosine [RHEA:21708]

Pathway: L-homocysteine biosynthesis (amino-acid biosynthesis) in Tanticharoenia sakaeratensis NBRC 103193.
